Photosynthesis > photophosphorylation > chlororespiration > NADH dehydrogenase-like (NDH) complex > subcomplex A > component NdhN
Zostera marina, MapMan bin assignment (PLAZA 5.0)

Identifier: 1.1.8.1.2.7
Parent bin: Photosynthesis > photophosphorylation > chlororespiration > NADH dehydrogenase-like (NDH) complex > subcomplex A

Genes assigned to this bin (1):
- Zosma01g29040
